Organism: Priestia filamentosa. Proteins placed by automatic annotation (unreviewed entries).

Sub-pathway: protein N(6)-(lipoyl)lysine from lipoate
Step 1 of 2: lipoate--protein ligase (EC 6.3.1.20). Genes: BEH_03535 (A0A1X7FI92)
  L-lysyl-[lipoyl-carrier protein] + (R)-lipoate + ATP = N(6)-[(R)-lipoyl]-L-lysyl-[lipoyl-carrier protein] + AMP + diphosphate + H(+) [RHEA:49288]

Pathway: protein lipoylation via exogenous pathway (protein modification) in Priestia filamentosa.
